Organism: Penicillium flavigenum. Proteins placed by automatic annotation (unreviewed entries).

Sub-pathway: myo-inositol from D-glucose 6-phosphate
Step 1 of 2: inositol-3-phosphate synthase (EC 5.5.1.4). Genes: PENFLA_c008G04519 (A0A1V6THP4)
  D-glucose 6-phosphate = 1D-myo-inositol 3-phosphate [RHEA:10716]
Step 2 of 2: inositol-phosphate phosphatase (EC 3.1.3.25). Genes: PENFLA_c034G01729 (A0A1V6SN48), PENFLA_c002G08941 (A0A1V6TZ95)
  a myo-inositol phosphate + H2O = myo-inositol + phosphate [RHEA:24056]

Pathway: myo-inositol biosynthesis (polyol metabolism) in Penicillium flavigenum.
